Ubiquinone biosynthesis in Peteryoungia ipomoeae

Class: Cofactor biosynthesis. Proteins placed by automatic annotation (unreviewed entries).

Member: 4-hydroxybenzoate polyprenyltransferase (EC 2.5.1.39). Genes: ubiA (FAA97_11370, A0A4S8P624)
  all-trans-octaprenyl diphosphate + 4-hydroxybenzoate = 4-hydroxy-3-(all-trans-octaprenyl)benzoate + diphosphate [RHEA:27782]
Member: 2-methoxy-6-polyprenyl-1,4-benzoquinol methylase (EC 2.1.1.201); demethylmenaquinone methyltransferase (EC 2.1.1.163). Genes: ubiE (FAA97_08235, A0A4S8P1Z8)
  a 2-methoxy-6-(all-trans-polyprenyl)benzene-1,4-diol + S-adenosyl-L-methionine = a 5-methoxy-2-methyl-3-(all-trans-polyprenyl)benzene-1,4-diol + S-adenosyl-L-homocysteine + H(+) [RHEA:28286]
  a 2-demethylmenaquinol + S-adenosyl-L-methionine = a menaquinol + S-adenosyl-L-homocysteine + H(+) [RHEA:42640]
Member: 3-demethylubiquinol 3-O-methyltransferase (EC 2.1.1.64); 2-polyprenyl-6-hydroxyphenol methylase (EC 2.1.1.222). Genes: ubiG (FAA97_14685, A0A4S8P424)
  a 3-demethylubiquinol + S-adenosyl-L-methionine = a ubiquinol + S-adenosyl-L-homocysteine + H(+) [RHEA:44380]
  a 3-(all-trans-polyprenyl)benzene-1,2-diol + S-adenosyl-L-methionine = a 2-methoxy-6-(all-trans-polyprenyl)phenol + S-adenosyl-L-homocysteine + H(+) [RHEA:31411]
Other members. Genes: ubiV (FAA97_19180, A0A4S8NS47), ubiU (FAA97_19185, A0A4S8NU57), FAA97_13105 (A0A4S8NX98), ubiB (FAA97_08240, A0A4S8P877), FAA97_02825 (A0A4S8PAM7)
